L-phenylalanine degradation in Oxylabes madagascariensis

Class: Amino-acid degradation. Proteins placed by automatic annotation (unreviewed entries).

Sub-pathway: acetoacetate and fumarate from L-phenylalanine
Step 1 of 6: phenylalanine 4-monooxygenase (EC 1.14.16.1). Genes: Pah (OXYMAD_R00291, A0A7L2QWR7)
  (6R)-L-erythro-5,6,7,8-tetrahydrobiopterin + L-phenylalanine + O2 = (4aS,6R)-4a-hydroxy-L-erythro-5,6,7,8-tetrahydrobiopterin + L-tyrosine [RHEA:20273]
Step 2 of 6: tyrosine transaminase (EC 2.6.1.5); aromatic-amino-acid transaminase (EC 2.6.1.57). Genes: Tat (OXYMAD_R01012, A0A7L2QSH9)
  L-tyrosine + 2-oxoglutarate = 3-(4-hydroxyphenyl)pyruvate + L-glutamate [RHEA:15093]
Step 4 of 6: homogentisate 1,2-dioxygenase (EC 1.13.11.5). Genes: Hgd (OXYMAD_R06937, A0A7L2R3J1)
  homogentisate + O2 = 4-maleylacetoacetate + H(+) [RHEA:15449]
Step 5 of 6: maleylacetoacetate isomerase (EC 5.2.1.2); glutathione transferase (EC 2.5.1.18). Genes: Gstz1 (OXYMAD_R02939, A0A7L2QZC6)
  4-maleylacetoacetate = 4-fumarylacetoacetate [RHEA:14817]
  RX + glutathione = an S-substituted glutathione + a halide anion + H(+) [RHEA:16437]
Step 6 of 6: fumarylacetoacetase (EC 3.7.1.2). Genes: Fah (OXYMAD_R01526, A0A7L2QMC7)
  4-fumarylacetoacetate + H2O = acetoacetate + fumarate + H(+) [RHEA:10244]
